Organism: Hymenobacter edaphi. Proteins placed by automatic annotation (unreviewed entries).

Sub-pathway: L-homocysteine from S-adenosyl-L-homocysteine
Step 1 of 1: adenosylhomocysteinase (EC 3.13.2.1). Genes: ahcY (DLM85_10985, A0A328BLB3)
  S-adenosyl-L-homocysteine + H2O = L-homocysteine + adenosine [RHEA:21708]

Pathway: L-homocysteine biosynthesis (amino-acid biosynthesis) in Hymenobacter edaphi.
